# Cell cycle organisation > mitosis and meiosis > meiotic recombination > meiotic crossover > class I interference-sensitive crossover pathway > SHOC1-PTD heterodimer > endonuclease component SHOC1/ZIP2

Organism: Tripterygium wilfordii
Source: MapMan bin assignment (PLAZA 5.0)

Genes assigned to this bin (1):
- TWI23G0169

Identifier: 13.3.5.5.1.4.2
Parent bin: Cell cycle organisation > mitosis and meiosis > meiotic recombination > meiotic crossover > class I interference-sensitive crossover pathway > SHOC1-PTD heterodimer
